Organism: Isoptericola jiangsuensis. Proteins placed by automatic annotation (unreviewed entries).

Sub-pathway: D-glyceraldehyde 3-phosphate and acetaldehyde from 2-deoxy-alpha-D-ribose 1-phosphate
Step 2 of 2: deoxyribose-phosphate aldolase (EC 4.1.2.4). Genes: deoC (ATJ88_1184, A0A2A9EW59)
  2-deoxy-D-ribose 5-phosphate = D-glyceraldehyde 3-phosphate + acetaldehyde [RHEA:12821]

Pathway: 2-deoxy-D-ribose 1-phosphate degradation (carbohydrate degradation) in Isoptericola jiangsuensis.
